Polyprenyl Metabolism in Pelagibacterium halotolerans B2
Subsystem of EMBL GEMs Pelagibacterium halotolerans B2, a genome-scale metabolic model of Pelagibacterium halotolerans B2. It holds 3 reactions and 2 genes.
The model file names no subsystems; reactions are grouped by the subsystem or pathway that their identifiers have in BiGG, VMH, KEGG or MetaCyc, so a group may be only a fragment of its pathway.

1. Decaprenyl synthase (DPPS), EC 2.5.1.91
   Farnesyl diphosphate + 7 Isopentenyl diphosphate → 7 Diphosphate + All trans Decaprenyl diphosphate  (cytosol)
   Genes: WP_014130511.1

2. Undecaprenyl-diphosphate synthase (UDPDPS)
   Isopentenyl diphosphate + All trans Decaprenyl diphosphate → Diphosphate + Undecaprenyl diphosphate  (cytosol)
   Genes: WP_014130511.1

3. 2C-methyl-D-erythritol 2,4 cyclodiphosphate dehydratase (MECDPDH)
   2-C-methyl-D-erythritol 2,4-cyclodiphosphate + H+ → 1-hydroxy-2-methyl-2-(E)-butenyl 4-diphosphate + H2O  (cytosol)
   Genes: WP_014132192.1